A KEGG organism pathway
Organism: Phyllostomus hastatus (greater spear-nosed bat) (Eukaryotes > Animals > Mammals > Chiroptera)
Projected from a reference pathway through KEGG orthologs, so not all of it need apply to this organism.

Reactions
Morphine (BAN) => Morphine-3-glucuronide. Morphine + UDP-glucuronate <=> Morphine-3-glucuronide + UDP (R08262, EC 2.4.1.17). Catalysed by glucuronosyltransferase: 123815720, 123815848, 123815856, 123815858, 123815894, 123823186, 123823188.
Morphine (BAN) => Morphine-6-glucuronide. Morphine + UDP-glucuronate <=> Morphine-6-glucuronide + UDP (R08263, EC 2.4.1.17). Catalysed by glucuronosyltransferase: 123815720, 123815848, 123815856, 123815858, 123815894, 123823186, 123823188.
Codeine (USP) => Codeine-6-glucuronide. UDP-glucuronate + Codeine <=> UDP + Codeine-6-glucuronide (R08261, EC 2.4.1.17). Catalysed by glucuronosyltransferase: 123815720, 123815848, 123815856, 123815858, 123815894, 123823186, 123823188.
Aldophosphamide => 4-Glutathionyl cyclophosphamide. Aldophosphamide + Glutathione <=> 4-Glutathionyl cyclophosphamide + H2O (R08280, EC 2.5.1.18). Catalysed by glutathione S-transferase: GSTM3 (123804393), 123804655, 123804656, 123804657, 123806592, GSTT2B (123806593), 123806631, 123806632, MGST1 (123812727), MGST2 (123813976), MGST3 (123818445), 123821553, 123821555, 123821655, 123822219, 123822240, GSTO1 (123828837), GSTO2 (123828876); prostaglandin-H2 D-isomerase / glutathione transferase: HPGDS (123806942); glutathione S-transferase kappa 1: GSTK1 (123831005); glutathione S-transferase P: 123829384, 123829387.
Aldophosphamide => Alcophosphamide. Aldophosphamide + NADH + H+ <=> Alcophosphamide + NAD+ (R08281, EC 1.1.1.1). Catalysed by S-(hydroxymethyl)glutathione dehydrogenase / alcohol dehydrogenase: ADH5 (123806830); alcohol dehydrogenase 1/7: ADH7 (123806776), 123806784; alcohol dehydrogenase 6: ADH6 (123806783); alcohol dehydrogenase 4: ADH4 (123806798).
Aldophosphamide => Carboxyphosphamide. Aldophosphamide + NAD+ + H2O <=> Carboxyphosphamide + NADH + H+ (R08282, EC 1.2.1.5). Catalysed by aldehyde dehydrogenase (NAD(P)+): ALDH3A1 (123809314), 123829373, ALDH3B1 (123829374).
Aldophosphamide => Carboxyphosphamide. Aldophosphamide + NADP+ + H2O <=> Carboxyphosphamide + NADPH + H+ (R08283, EC 1.2.1.5). Catalysed by aldehyde dehydrogenase (NAD(P)+): ALDH3A1, 123829373, ALDH3B1.
Lidocaine (JP19/USP/INN) => Monoethylglycinexylidide. Lidocaine <=> Monoethylglycinexylidide (R08293, EC 1.14.14.1). Catalysed by cytochrome P450 family 1 subfamily A2: 123825158.
Lidocaine (JP19/USP/INN) => 3-Hydroxylidocaine. Lidocaine + NADPH + Oxygen + H+ <=> 3-Hydroxylidocaine + NADP+ + H2O (R08294, EC 1.14.14.1). Catalysed by cytochrome P450 family 1 subfamily A2: 123825158.
Felbamate (USPINN) => p-Hydroxyfelbamate. Felbamate + NADPH + H+ + Oxygen <=> p-Hydroxyfelbamate + NADP+ + H2O (R08303, EC 1.14.14.-). Catalysed by cytochrome P450 family 2 subfamily E1: 123828775.
Felbamate (USPINN) => 2-Hydroxyfelbamate. Felbamate + NADPH + H+ + Oxygen <=> 2-Hydroxyfelbamate + NADP+ + H2O (R08304, EC 1.14.14.-). Catalysed by cytochrome P450 family 2 subfamily E1: 123828775.
2-Phenyl-1,3-propanediol monocarbamate => 3-Carbamoyl-2-phenylpropionaldehyde. 2-Phenyl-1,3-propanediol monocarbamate + NAD+ <=> 3-Carbamoyl-2-phenylpropionaldehyde + NADH + H+ (R08306, EC 1.1.1.1). Catalysed by S-(hydroxymethyl)glutathione dehydrogenase / alcohol dehydrogenase: ADH5; alcohol dehydrogenase 1/7: ADH7, 123806784; alcohol dehydrogenase 6: ADH6; alcohol dehydrogenase 4: ADH4.
3-Carbamoyl-2-phenylpropionaldehyde => 3-Carbamoyl-2-phenylpropionic acid. 3-Carbamoyl-2-phenylpropionaldehyde + NAD+ + H2O <=> 3-Carbamoyl-2-phenylpropionic acid + NADH + H+ (R08307, EC 1.2.1.5). Catalysed by aldehyde dehydrogenase (NAD(P)+): ALDH3A1, 123829373, ALDH3B1.
4-Hydroxy-5-phenyltetrahydro-1,3-oxazin-2-one => 5-Phenyl-1,3-oxazinane-2,4-dione. 4-Hydroxy-5-phenyltetrahydro-1,3-oxazin-2-one + NAD+ <=> 5-Phenyl-1,3-oxazinane-2,4-dione + NADH + H+ (R08310, EC 1.1.1.1). Catalysed by S-(hydroxymethyl)glutathione dehydrogenase / alcohol dehydrogenase: ADH5; alcohol dehydrogenase 1/7: ADH7, 123806784; alcohol dehydrogenase 6: ADH6; alcohol dehydrogenase 4: ADH4.
Didemethylcitalopram => Citalopram aldehyde. Didemethylcitalopram + H2O + Oxygen <=> Citalopram aldehyde + Ammonia + Hydrogen peroxide (R08348, EC 1.4.3.4). Catalysed by monoamine oxidase: MAOA (123832721), MAOB (123832792).
Citalopram aldehyde => Citalopram propionic acid. Citalopram aldehyde + H2O + Oxygen <=> Citalopram propionic acid + Hydrogen peroxide (R08349, EC 1.2.3.1). Catalysed by aldehyde oxidase: AOX1 (123824455), 123824456.
Demethylcitalopram => Citalopram aldehyde. Demethylcitalopram + Oxygen + H2O <=> Citalopram aldehyde + Methylamine + Hydrogen peroxide (R08347, EC 1.4.3.4). Catalysed by monoamine oxidase: MAOA, MAOB.
Citalopram (USP/INN) => Citalopram aldehyde. Citalopram + Oxygen + H2O <=> Citalopram aldehyde + Dimethylamine + Hydrogen peroxide (R08346, EC 1.4.3.4). Catalysed by monoamine oxidase: MAOA, MAOB.

Name of this pathway: Drug metabolism - cytochrome P450 - Phyllostomus hastatus (greater spear-nosed bat)
KEGG pathway phas00982
Class: Metabolism > Xenobiotics biodegradation and metabolism
